MapMan bin: Amino acid metabolism > shikimate group amino acid biosynthesis > shikimate pathway > 3-dehydroquinate synthase (DHQS)
Species: Solanum lycopersicum
Database: MapMan bin assignment (MapMan store resource 539)
Identifier: 4.5.1.2
Parent bin: Amino acid metabolism > shikimate group amino acid biosynthesis > shikimate pathway

Genes assigned to this bin (1):
- DHQS (dehydroquinate synthase)
